Peptidoglycan recycling in Ewingella americana ATCC 33852

Class: Cell wall biogenesis. Proteins placed by automatic annotation (unreviewed entries).

Member: anhydro-N-acetylmuramic acid kinase (EC 2.7.1.170). Genes: anmK (GEAM_2020, A0A085GAF5)
  1,6-anhydro-N-acetyl-beta-muramate + ATP + H2O = N-acetyl-D-muramate 6-phosphate + ADP + H(+) [RHEA:24952]
Member: N-acetylmuramic acid 6-phosphate etherase (EC 4.2.1.126). Genes: murQ (GEAM_2814, A0A085G7G7)
  N-acetyl-D-muramate 6-phosphate + H2O = N-acetyl-D-glucosamine 6-phosphate + (R)-lactate [RHEA:26410]
Member: UDP-N-acetylmuramate L-alanyl-gamma-D-glutamyl-meso-2,6-diaminoheptanedioate ligase (EC 6.3.2.45). Genes: mpl (GEAM_4018, A0A085G2P7)
  UDP-N-acetyl-alpha-D-muramate + L-alanyl-gamma-D-glutamyl-meso-2,6-diaminopimelate + ATP = UDP-N-acetyl-alpha-D-muramoyl-L-alanyl-gamma-D-glutamyl-meso-2,6-diaminopimelate + ADP + phosphate + H(+) [RHEA:29563]
Other members. Genes: nagZ (GEAM_2197, A0A085GAY0)
